Pathway: Phototransduction - fly - Zerene cesonia (dogface butterfly)
KEGG pathway zce04745
Organism: Zerene cesonia (dogface butterfly) (Eukaryotes > Animals > Insects > Lepidoptera)
Derived from the reference map by orthology, which does not show that the pathway is active here.
Class: Organismal Systems > Sensory system

Phototransduction is the process that converts the signal of light (photons) into a change of membrane potential in photoreceptor cells. Drosophila visual signaling is initiated with the activation of rhodopsin by light. Rhodopsin is composed of a protein, opsin, covalently linked to a chromophore, 3-hydroxy-11-cis-retinal. Upon absorption of a light photon the chromophore is isomerized from the 11-cis to the all-trans configuration which induces a structural change that activates the opsin. This photoconversion activates heterotrimeric Gq protein via GTP-GDP exchange, releasing the G(alpha)q subunit. G(alpha)q activates PLC, generating InsP3 and DAG from PIP2. DAG may further release polyunsaturated fatty acids (PUFAs) via action of DAG lipase. This reaction leads to the opening of cation-selective channels (trp and trpl genes) and causes the depolarization of the photoreceptor cells. The transduction proteins rhodopsin, G(alpha)q, PLC, PKC, TRP, and TRPL are coordinated by a polymer of INAD scaffold proteins.

## Interactions and regulation (reference wiring, genes placed by orthology)
- Eip63F-1 group (Eip63F-1, 119833779 [CALM], 119838718 [CALM], 119839258 [CALM], 119840176 [CALM]) binds ninaC/119829544 [MYO3].
- ninaC/119829544 [MYO3] binds A1/119832439 [ACTB_G1].
- Arr2 binds ninaC/119829544 [MYO3].
- Galphaq/Gbeta76C/Ggamma30A activates norpA/Plc21C.
- norpA/Plc21C activates Diacylglycerol and D-myo-Inositol 1,4,5-trisphosphate.
- Diacylglycerol activates Pkc53E.
- Pkc53E activates trp/119833577 [TRPC4] by phosphorylation.
- D-myo-Inositol 1,4,5-trisphosphate activates Itpr.
- CaMKII inhibits Arr2 by phosphorylation.
- Arachidonate activates trp/119833577 [TRPC4].
- Calcium cation activates Pkc53E.
- Calcium cation binds Eip63F-1 group.
- Arr2 changes state to Arr2.
- Calcium cation acts indirectly on trp/119833577 [TRPC4].

## Genes
- Galphaq (119838416): G protein alpha q subunit isoform X1 [K04634]
- Gbeta76C (119835502): guanine nucleotide-binding protein subunit beta-2 [K07972]
- Ggamma30A (119832228): guanine nucleotide-binding protein subunit gamma-e [K04547]
- norpA (119832811): 1-phosphatidylinositol 4,5-bisphosphate phosphodiesterase isoform X1 [K05858; EC 3.1.4.11]
- Plc21C (119834285): 1-phosphatidylinositol 4,5-bisphosphate phosphodiesterase classes I and II [K05858; EC 3.1.4.11]
- 119833577: transient receptor potential-gamma protein-like [K04967]
- trp (119837481): transient receptor potential protein [K04967]
- trpl (119837464): transient-receptor-potential-like protein isoform X1 [K13803]
- Pkc53E (119830985): protein kinase C, brain isozyme [K02677; EC 2.7.11.13]
- Eip63F-1 (119830662): calcium-binding protein E63-1 isoform X1 [K02183]
- 119833779: calmodulin isoform X1 [K02183]
- 119838718: calmodulin-beta-like isoform X1 [K02183]
- 119839258: calmodulin-like protein 4 [K02183]
- 119840176: troponin C, slow skeletal and cardiac muscles-like [K02183]
- 119829544: myosin-IIIb-like isoform X1 [K08834; EC 2.7.11.1]
- ninaC (119830102): neither inactivation nor afterpotential protein C isoform X1 [K08834; EC 2.7.11.1]
- 119832439: actin-5C-like [K05692]
- A1 (119836832): actin, muscle [K05692]
- Arr2 (119831313): arrestin homolog [K13805]
- Itpr (119837686): inositol 1,4,5-trisphosphate receptor [K04958]
- Gprk1 (119830779): G protein-coupled receptor kinase 1 isoform X1 [K00910; EC 2.7.11.15]
- CaMKII (119831057): calcium/calmodulin-dependent protein kinase type II alpha chain [K04515; EC 2.7.11.17]
- inaE (119834835): diacylglycerol lipase-beta isoform X1 [K13806; EC 3.1.1.116]
- rdgC (119833675): serine/threonine-protein phosphatase rdgC [K13807; EC 3.1.3.16]
